CTP biosynthesis via de novo pathway in Geodermatophilus poikilotrophus

Class: Pyrimidine metabolism. Proteins placed by automatic annotation (unreviewed entries).

Sub-pathway: UDP from UMP (UMPK route)
Step 1 of 1: UMP kinase (EC 2.7.4.22). Genes: pyrH (SAMN04488546_3189, A0A1I0G6Q7)
  UMP + ATP = UDP + ADP [RHEA:24400]

Sub-pathway: CTP from UDP
Step 2 of 2: CTP synthase (glutamine hydrolyzing) (EC 6.3.4.2). Genes: pyrG (SAMN04488546_0022, A0A1H9YCM4)
  UTP + L-glutamine + ATP + H2O = CTP + L-glutamate + ADP + phosphate + 2 H(+) [RHEA:26426]
  L-glutamine + H2O = L-glutamate + NH4(+) [RHEA:15889]
  UTP + NH4(+) + ATP = CTP + ADP + phosphate + 2 H(+) [RHEA:16597]
